# Phenylalanine metabolism - Cryptococcus deneoformans JEC21
KEGG pathway cne00360
Organism: Cryptococcus deneoformans JEC21 (Eukaryotes > Fungi > Basidiomycetes > Tremellomycetes)
Projected from a reference pathway through KEGG orthologs, so not all of it need apply to this organism.
Class: Metabolism > Amino acid metabolism

Reactions:
- (3S)-3-Hydroxyadipyl-CoA => 3-Oxoadipyl-CoA. (3S)-3-Hydroxyadipyl-CoA + NAD+ <=> 3-Oxoadipyl-CoA + NADH + H+ (R06941, EC 1.1.1.157). Catalysed by 3-hydroxybutyryl-CoA dehydrogenase: CNG04300.
- Phenylpyruvate <=> L-Phenylalanine. L-Phenylalanine + 2-Oxoglutarate <=> Phenylpyruvate + L-Glutamate (R00694, EC 2.6.1.1, 2.6.1.5, 2.6.1.57, 2.6.1.9). Catalysed by histidinol-phosphate aminotransferase: CNB03030; aromatic amino acid aminotransferase I / 2-aminoadipate transaminase: CNB03180, CNF04620, CNB03000; aspartate aminotransferase, mitochondrial: CNM00950, CNM00360.
- 2-Phenylacetamide => Phenylacetic acid. 2-Phenylacetamide + H2O <=> Phenylacetic acid + Ammonia (R02540, EC 3.5.1.4). Catalysed by amidase: CNE01840, CNN02060.
- L-Phenylalanine => Phenethylamine. L-Phenylalanine <=> Phenethylamine + CO2 (R00699, EC 4.1.1.28). Catalysed by aromatic-L-amino-acid/L-tryptophan decarboxylase: CND00950.
- Phenethylamine <=> Phenylacetaldehyde. Phenethylamine + Oxygen + H2O <=> Phenylacetaldehyde + Ammonia + Hydrogen peroxide (R02613, EC 1.4.3.21, 1.4.3.4). Catalysed by monoamine oxidase: CNL05890; primary-amine oxidase: CNG01110.
